# Protein biosynthesis > mRNA quality control > Exon Junction complex (EJC) > peripheral components

Organism: Daucus carota
Source: MapMan bin assignment (PLAZA 5.0)

Protein biosynthesis > mRNA quality control > Exon Junction complex (EJC) > peripheral components > component RNPS1 (2):
- DCAR_013738
- DCAR_016821

Protein biosynthesis > mRNA quality control > Exon Junction complex (EJC) > peripheral components > component SRm160 (1):
DCAR_005942

Protein biosynthesis > mRNA quality control > Exon Junction complex (EJC) > peripheral components > component PYM (1):
- DCAR_005625

Protein biosynthesis > mRNA quality control > Exon Junction complex (EJC) > peripheral components > component ACINUS (2):
DCAR_001011, DCAR_011493

Protein biosynthesis > mRNA quality control > Exon Junction complex (EJC) > peripheral components > component PININ (1):
- DCAR_029238

Identifier: 17.3.1.2
Parent bin: Protein biosynthesis > mRNA quality control > Exon Junction complex (EJC)
Child terms with annotated genes: Protein biosynthesis > mRNA quality control > Exon Junction complex (EJC) > peripheral components > component RNPS1 (2); Protein biosynthesis > mRNA quality control > Exon Junction complex (EJC) > peripheral components > component SRm160 (1); Protein biosynthesis > mRNA quality control > Exon Junction complex (EJC) > peripheral components > component PYM (1); Protein biosynthesis > mRNA quality control > Exon Junction complex (EJC) > peripheral components > component ACINUS (2); Protein biosynthesis > mRNA quality control > Exon Junction complex (EJC) > peripheral components > component PININ (1)
